UMP biosynthesis via de novo pathway in Umboniibacter marinipuniceus

Class: Pyrimidine metabolism. Proteins placed by automatic annotation (unreviewed entries).

Sub-pathway: (S)-dihydroorotate from bicarbonate
Step 1 of 3: carbamoyl-phosphate synthase (glutamine-hydrolyzing) (EC 6.3.5.5); glutaminase (EC 3.5.1.2). Genes: carA (DFR27_1467, A0A3M0ACD7)
  hydrogencarbonate + L-glutamine + 2 ATP + H2O = carbamoyl phosphate + L-glutamate + 2 ADP + phosphate + 2 H(+) [RHEA:18633]
  L-glutamine + H2O = L-glutamate + NH4(+) [RHEA:15889]
Step 1 of 3: carbamoyl-phosphate synthase (glutamine-hydrolyzing) (EC 6.3.5.5); carbamoyl-phosphate synthase (ammonia) (EC 6.3.4.16). Genes: carB (DFR27_1466, A0A3M0A732)
  hydrogencarbonate + L-glutamine + 2 ATP + H2O = carbamoyl phosphate + L-glutamate + 2 ADP + phosphate + 2 H(+) [RHEA:18633]
  hydrogencarbonate + NH4(+) + 2 ATP = carbamoyl phosphate + 2 ADP + phosphate + 2 H(+) [RHEA:18029]
Step 2 of 3: aspartate carbamoyltransferase (EC 2.1.3.2). Genes: DFR27_1775 (A0A3M0AAB5)
  carbamoyl phosphate + L-aspartate = N-carbamoyl-L-aspartate + phosphate + H(+) [RHEA:20013]
Step 3 of 3: dihydroorotase (EC 3.5.2.3). Genes: pyrC (DFR27_1226, A0A3M0A9W0)
  (S)-dihydroorotate + H2O = N-carbamoyl-L-aspartate + H(+) [RHEA:24296]

Sub-pathway: orotate from (S)-dihydroorotate (quinone route)
Step 1 of 1: dihydroorotate dehydrogenase (quinone) (EC 1.3.5.2). Genes: pyrD (DFR27_0934, A0A3M0A958)
  (S)-dihydroorotate + a quinone = orotate + a quinol [RHEA:30187]

Sub-pathway: UMP from orotate
Step 1 of 2: orotate phosphoribosyltransferase (EC 2.4.2.10). Genes: pyrE (DFR27_0022, A0A3M0AHM9)
  orotidine 5'-phosphate + diphosphate = orotate + 5-phospho-alpha-D-ribose 1-diphosphate [RHEA:10380]
Step 2 of 2: orotidine-5'-phosphate decarboxylase (EC 4.1.1.23). Genes: pyrF (DFR27_1007, A0A3M0A9C1)
  orotidine 5'-phosphate + H(+) = UMP + CO2 [RHEA:11596]
